Target: Wdr24
Organism: Rattus norvegicus (translated from human by orthology)
Evidence: text mining, prediction, high-throughput screens or automatic expansion of pathway diagrams; not curated as such by hand
Identifier: A0A8I6AND7

Text-mined or predicted regulation:
Transcription factors without a cited paper, each regulates transcription of Wdr24: A0A8I5ZMQ8, Egr1 [PAZAR, DoRothEA confidence D]; A6HTZ6, A6JL60 [ENCODE-proximal]; A6KC47 [JASPAR, PAZAR, DoRothEA confidence C]; E2f4 [ARACNe-GTEx, PAZAR, DoRothEA confidence D]; Pou2f1 [ReMap, DoRothEA confidence D]